Tyrosine, Tryptophan, and Phenylalanine Metabolism in Corynebacterium marinum DSM 44953
Subsystem of EMBL GEMs Corynebacterium marinum DSM 44953, a genome-scale metabolic model of Corynebacterium marinum DSM 44953. It holds 20 reactions and 18 genes.
The model file names no subsystems; reactions are grouped by the subsystem or pathway that their identifiers have in BiGG, VMH, KEGG or MetaCyc, so a group may be only a fragment of its pathway.

1. 3-deoxy-D-arabino-heptulosonate 7-phosphate synthetase (DDPA), EC 2.5.1.54
   D-Erythrose 4-phosphate + H2O + Phosphoenolpyruvate → 2-Dehydro-3-deoxy-D-arabino-heptonate 7-phosphate + Phosphate  (cytosol)
   Genes: WP_042621042.1 or WP_042622638.1

2. 3-dehydroquinate synthase (DHQS), EC 4.2.3.4
   2-Dehydro-3-deoxy-D-arabino-heptonate 7-phosphate → 3-Dehydroquinate + Phosphate  (cytosol)
   Genes: WP_084602839.1

3. 3-dehydroquinate dehydratase, irreversible (DHQTi), EC 4.2.1.10
   3-Dehydroquinate → 3-Dehydroshikimate + H2O  (cytosol)
   Genes: WP_042621514.1

4. Shikimate dehydrogenase (SHK3Dr), EC 1.1.1.282
   3-Dehydroshikimate + H+ + Nicotinamide adenine dinucleotide phosphate - reduced ⇌ Nicotinamide adenine dinucleotide phosphate + Shikimate  (cytosol)
   Genes: WP_042621159.1 or WP_042622586.1

5. Shikimate kinase (SHKK), EC 2.7.1.71
   ATP + Shikimate → ADP + H+ + Shikimate 5-phosphate  (cytosol)
   Genes: WP_042622584.1

6. 3-phosphoshikimate 1-carboxyvinyltransferase (PSCVT), EC 2.5.1.19
   Phosphoenolpyruvate + Shikimate 5-phosphate ⇌ 5-O-(1-Carboxyvinyl)-3-phosphoshikimate + Phosphate  (cytosol)
   Genes: WP_042620865.1

7. Chorismate synthase (CHORS), EC 4.2.3.5
   5-O-(1-Carboxyvinyl)-3-phosphoshikimate → Chorismate + Phosphate  (cytosol)
   Genes: WP_042621515.1

8. Anthranilate synthase (ANS), EC 4.1.3.27
   Chorismate + L-Glutamine → Anthranilate + L-Glutamate + H+ + Pyruvate  (cytosol)
   Genes: WP_042622353.1 and WP_042622355.1

9. Anthranilate phosphoribosyltransferase (ANPRT), EC 2.4.2.18
   Anthranilate + 5-Phospho-alpha-D-ribose 1-diphosphate → Diphosphate + N-(5-Phospho-D-ribosyl)anthranilate  (cytosol)
   Genes: WP_042622355.1

10. Phosphoribosylanthranilate isomerase (irreversible) (PRAIi), EC 5.3.1.24
   N-(5-Phospho-D-ribosyl)anthranilate → 1-(2-Carboxyphenylamino)-1-deoxy-D-ribulose 5-phosphate  (cytosol)
   Genes: WP_042621715.1 or WP_042622356.1

11. Indole-3-glycerol-phosphate synthase (IGPS), EC 4.1.1.48
   1-(2-Carboxyphenylamino)-1-deoxy-D-ribulose 5-phosphate + H+ → C'-(3-Indolyl)-glycerol 3-phosphate + CO2 + H2O  (cytosol)
   Genes: WP_042621710.1 or WP_042622356.1

12. Tryptophan synthase (indoleglycerol phosphate) (TRPS1), EC 4.2.1.20
   C'-(3-Indolyl)-glycerol 3-phosphate + L-Serine → Glyceraldehyde 3-phosphate + H2O + L-Tryptophan  (cytosol)
   Genes: WP_042622357.1 and WP_042622358.1

13. Tryptophan synthase (indoleglycerol phosphate) (TRPS3), EC 4.2.1.20
   C'-(3-Indolyl)-glycerol 3-phosphate → Glyceraldehyde 3-phosphate + Indole  (cytosol)
   Genes: WP_042622357.1 and WP_042622358.1

14. Tryptophan synthase (indole) (TRPS2), EC 4.2.1.20
   Indole + L-Serine → H2O + L-Tryptophan  (cytosol)
   Genes: WP_042622357.1 and WP_042622358.1

15. Phenylalanine transaminase (PHETA1), EC 2.6.1.9
   2-Oxoglutarate + L-Phenylalanine ⇌ L-Glutamate + Phenylpyruvate  (cytosol)

16. Tyrosine transaminase (TYRTA), EC 2.6.1.1, 2.6.1.5, 2.6.1.57
   2-Oxoglutarate + L-Tyrosine ⇌ 3-(4-Hydroxyphenyl)pyruvate + L-Glutamate  (cytosol)

17. Indolepyruvate ferredoxin oxidoreductase (phenylpyvurate) (IOR2b)
   Coenzyme A + Phenylpyruvate + Ferredoxin (oxidized form 4:2) ⇌ CO2 + H+ + Phenylacetyl-CoA + Ferredoxin (reduced form 4:2)  (cytosol)

18. Chorismate mutase (CHORM), EC 5.4.99.5
   Chorismate → Prephenate  (cytosol)

19. Prephenate dehydrogenase (PPND), EC 1.3.1.12
   Nicotinamide adenine dinucleotide + Prephenate → 3-(4-Hydroxyphenyl)pyruvate + CO2 + Nicotinamide adenine dinucleotide - reduced  (cytosol)
   Genes: WP_042620566.1

20. Prephenate dehydratase (PPNDH), EC 4.2.1.91
   H+ + Prephenate → CO2 + H2O + Phenylpyruvate  (cytosol)
   Genes: WP_042622261.1

Genes: WP_042622355.1, WP_042622353.1, WP_042621515.1, WP_042621042.1, WP_042622638.1, WP_084602839.1, WP_042621514.1, WP_042621710.1, WP_042622356.1, WP_042620566.1, WP_042622261.1, WP_042621715.1, WP_042620865.1, WP_042621159.1, WP_042622586.1, WP_042622584.1, WP_042622357.1, WP_042622358.1